Carbohydrate-active enzymes of one genome, by CAZy family (locus or protein name [GenBank protein]).
Glycoside Hydrolases (GH) in 29 proteins; GlycosylTransferases (GT) in 26 proteins; Carbohydrate Esterases (CE) in 1 proteins; Carbohydrate-Binding Modules (CBM) in 9 proteins

GH1
  LOOC260_119180 (BglA) [BAP86424.1]
  LOOC260_200960 (fragment) [BAP86870.1]
GH2
  LOOC260_103260 [BAP84904.1]
  LOOC260_120900 [BAP86596.1]
GH3
  LOOC260_119160 [BAP86422.1]
GH13
  LOOC260_119250 [BAP86431.1]
GH23
  LOOC260_118520 [BAP86358.1]
GH25
  LOOC260_106410 [BAP85198.1]
  LOOC260_106630 [BAP85219.1]
  LOOC260_114060 [BAP85942.1]
GH28
  LOOC260_105820 [BAP85139.1]
  LOOC260_120880 [BAP86594.1]
GH30
  LOOC260_120960 [BAP86602.1]
GH31
  LOOC260_120940 [BAP86600.1]
  LOOC260_102670 [BAP84845.1]
  LOOC260_119210 [BAP86427.1]
  LOOC260_121280 [BAP86634.1]
GH36
  LOOC260_112470 [BAP85785.1]
GH43+CBM91
  LOOC260_101610 [BAP84739.1]
  LOOC260_101740 [BAP84752.1]
  LOOC260_105960 [BAP85153.1]
GH65
  LOOC260_103160 [BAP84894.1]
  LOOC260_108450 [BAP85385.1]
  LOOC260_122500 [BAP86755.1]
GH73
  LOOC260_106140 [BAP85171.1]
  LOOC260_108320 [BAP85372.1]
GH73+CBM50+CBM50+CBM50+CBM50+CBM50
  LOOC260_121860 [BAP86691.1]
GH120
  LOOC260_105900 [BAP85147.1]
GHnc
  LOOC260_114170 [BAP85953.1]
GT2
  LOOC260_102400 [BAP84818.1]
  LOOC260_102690 [BAP84847.1]
  LOOC260_106660 [BAP85222.1]
  LOOC260_106710 [BAP85227.1]
  LOOC260_106730 [BAP85229.1]
  LOOC260_117830 [BAP86289.1]
  LOOC260_102440 [BAP84822.1]
  LOOC260_102700 [BAP84848.1]
GT4
  LOOC260_102420 [BAP84820.1]
  LOOC260_102720 [BAP84850.1]
  LOOC260_107000 [BAP85256.1]
  LOOC260_107010 [BAP85257.1]
  LOOC260_122100 [BAP86715.1]
  LOOC260_122110 [BAP86716.1]
GT8
  LOOC260_100500 [BAP84629.1]
  LOOC260_104680 [BAP85032.1]
  LOOC260_112420 (fragment) [BAP85780.1]
GT28
  LOOC260_113800 (MurG) [BAP85916.1]
GT32
  LOOC260_102410 [BAP84819.1]
GT51
  LOOC260_108730 [BAP85413.1]
  LOOC260_110740 [BAP85613.1]
GT111
  LOOC260_106700 [BAP85226.1]
GT119
  LOOC260_113390 [BAP85875.1]
  LOOC260_115870 (RodA) [BAP86097.1]
GT125
  LOOC260_106680 [BAP85224.1]
GTnc
  LOOC260_104950 [BAP85058.1]
CE9
  LOOC260_104280 [BAP84993.1]
CBM50
  LOOC260_116300 [BAP86138.1]
  LOOC260_104430 [BAP85007.1]
  LOOC260_111440 [BAP85683.1]
  LOOC260_107340 [BAP85274.1]
CBM50+CBM50
  LOOC260_113530 [BAP85889.1]

This is Paucilactobacillus hokkaidonensis JCM 18461.